Organism: Candidatus Methylomirabilis lanthanidiphila. Proteins placed by automatic annotation (unreviewed entries).

Sub-pathway: IMP from hypoxanthine
Step 1 of 1: hypoxanthine phosphoribosyltransferase (EC 2.4.2.8). Genes: MELA_00335 (A0A564ZFP1), MELA_00360 (A0A564ZHH6)
  IMP + diphosphate = hypoxanthine + 5-phospho-alpha-D-ribose 1-diphosphate [RHEA:17973]
  GMP + diphosphate = guanine + 5-phospho-alpha-D-ribose 1-diphosphate [RHEA:25424]

Pathway: IMP biosynthesis via salvage pathway (purine metabolism) in Candidatus Methylomirabilis lanthanidiphila.
